Organism: Nocardia otitidiscaviarum. Proteins placed by automatic annotation (unreviewed entries).

Member: thymidylate synthase (EC 2.1.1.45). Genes: thyA (NCTC1934_00926, A0A378Y8R3)
  dUMP + (6R)-5,10-methylene-5,6,7,8-tetrahydrofolate = 7,8-dihydrofolate + dTMP [RHEA:12104]

Pathway: dTTP biosynthesis (pyrimidine metabolism) in Nocardia otitidiscaviarum.
